Starch and sucrose metabolism in Novosphingobium barchaimii LL02
Subsystem of EMBL GEMs Novosphingobium barchaimii LL02, a genome-scale metabolic model of Novosphingobium barchaimii LL02. It holds 3 reactions and 4 genes.
The model file names no subsystems; reactions are grouped by the subsystem or pathway that their identifiers have in BiGG, VMH, KEGG or MetaCyc, so a group may be only a fragment of its pathway.

1. Beta-glucosidase, EC 3.2.1.74
   H2O + Cellobiose -> 2 D-Glucose  (cytosol)
   Genes: WP_059151322.1 or WP_059153237.1

2. Alpha glucosidase, EC 3.2.1.20
   H2O + Maltose -> 2 D-Glucose  (cytosol)
   Genes: WP_059150420.1

3. Alpha,alpha-trehalase, EC 3.2.1.28
   H2O + Trehalose -> 2 D-Glucose  (extracellular space)
   Genes: WP_059151203.1